One subsystem of Roseitalea-porphyridii (paromita98/RECONSTRUCTION-OF-GENOME-SCALE-METABOLIC-MODEL), a genome-scale metabolic model of Roseitalea porphyridii: 7 reactions and 4 genes.

- 2-Oxoglutarate + L-Aspartate <-> L-Glutamate + Oxaloacetate in the cytosol. L-Aspartate:2-oxoglutarate aminotransferase (EC 2.6.1.1), encoded by NZ_CP036532_1_2778055_2776874 or NZ_CP036532_1_3059299_3058163.
- 2-Oxoglutarate + L-Phenylalanine <-> L-Glutamate + Phenylpyruvate in the cytosol. L-Phenylalanine:2-oxoglutarate aminotransferase (EC 2.6.1.1, 2.6.1.57, 2.6.1.27), encoded by NZ_CP036532_1_2003136_2001997 or NZ_CP036532_1_2778055_2776880 or NZ_CP036532_1_3059299_3058163.
- 2-Oxoglutarate + L-Tyrosine <-> L-Glutamate + p-hydroxyphenylpyruvate in the cytosol. L-Tyrosine:2-oxoglutarate aminotransferase (EC 2.6.1.1), encoded by NZ_CP036532_1_2003136_2001997 or NZ_CP036532_1_2778055_2776874 or NZ_CP036532_1_3059299_3058163.
- 2-Oxoglutarate + L-Cysteine <-> L-Glutamate + Mercaptopyruvate in the cytosol. L-Cysteine:2-oxoglutarate aminotransferase (EC 2.6.1.1), encoded by NZ_CP036532_1_2778055_2776874 or NZ_CP036532_1_3059299_3058163.
- 2-Oxoglutarate + L-Cysteate <-> L-Glutamate + 3-Sulfopyruvate in the cytosol. L-Cysteate:2-oxoglutarate aminotransferase (EC 2.6.1.1), encoded by NZ_CP036532_1_2778055_2776874 or NZ_CP036532_1_3059299_3058163.
- 2-Oxoglutarate + 3-Sulfinoalanine <-> L-Glutamate + 3-Sulfinopyruvate in the cytosol. 3-Sulfino-L-alanine:2-oxoglutarate aminotransferase (EC 2.6.1.1), encoded by NZ_CP036532_1_2778055_2776874 or NZ_CP036532_1_3059299_3058163.
- 2-Oxoglutarate + (2S,4R)-2-amino-4-hydroxypentanedioate <-> L-Glutamate + (2R)-2-hydroxy-4-oxopentanedioate in the cytosol. L-erythro-4-Hydroxyglutamate:2-oxoglutarate aminotransferase (EC 2.6.1.1), encoded by NZ_CP036532_1_2778055_2776874 or NZ_CP036532_1_3059299_3058163.

Subsystem: L-aspartate biosynthesis